S-adenosyl-L-methionine biosynthesis in Maribacter litoralis

Class: Amino-acid biosynthesis. Proteins placed by automatic annotation (unreviewed entries).

Sub-pathway: S-adenosyl-L-methionine from L-methionine
Step 1 of 1: methionine adenosyltransferase (EC 2.5.1.6). Genes: metK (MARI151_10708, A0A653NKE3)
  L-methionine + ATP + H2O = S-adenosyl-L-methionine + phosphate + diphosphate [RHEA:21080]
